# Protein export - Elaeis guineensis (African oil palm)
KEGG pathway egu03060
Organism: Elaeis guineensis (African oil palm) (Eukaryotes > Plants > Monocots > Palm family)
Projected from a reference pathway through KEGG orthologs, so not all of it need apply to this organism.
Class: Genetic Information Processing > Folding, sorting and degradation

Genes:
105043425: LOW QUALITY PROTEIN: mitochondrial inner membrane protein OXA1-like [K03217]
105044437: LOW QUALITY PROTEIN: inner membrane protein PPF-1, chloroplastic [K03217]
105052988: ALBINO3-like protein 1, chloroplastic [K03217]
140857879: LOW QUALITY PROTEIN: inner membrane protein PPF-1, chloroplastic-like [K03217]
105040105: protein translocase subunit SECA1, chloroplastic [K03070; EC 7.4.2.8]
105051786: LOW QUALITY PROTEIN: protein translocase subunit SECA2, chloroplastic [K03070; EC 7.4.2.8]
105035935: signal recognition particle subunit SRP54 2 [K03106; EC 3.6.5.4]
105038252: signal recognition particle subunit SRP54, chloroplastic [K03106; EC 3.6.5.4]
105042664: signal recognition particle subunit SRP54 2 [K03106; EC 3.6.5.4]
105033214: uncharacterized protein [K10956]
105038721: uncharacterized protein [K10956]
105050344: LOW QUALITY PROTEIN: preprotein translocase subunit SCY1, chloroplastic [K10956]
105051354: uncharacterized protein [K10956]
105035121: uncharacterized protein [K09481]
105036472: protein transport protein Sec61 subunit beta [K09481]
105044621: uncharacterized protein [K09481]
105045821: uncharacterized protein [K09481]
105057084: uncharacterized protein [K09481]
105039585: protein transport protein Sec61 subunit gamma [K07342]
105056556: LOW QUALITY PROTEIN: uncharacterized protein [K12275]
105035492: dnaJ protein ERDJ2 [K09540]
105048007: dnaJ protein ERDJ2 isoform X2 [K09540]
105042857: luminal-binding protein 4 [K09490; EC 5.6.1.10]
105054898: luminal-binding protein 4 [K09490; EC 5.6.1.10]
105054916: luminal-binding protein 5-like [K09490; EC 5.6.1.10]
105033726: signal recognition particle 9 kDa protein [K03109]
105053195: signal recognition particle 9 kDa protein [K03109]
140856464: signal recognition particle 9 kDa protein [K03109]
105034303: signal recognition particle 14 kDa protein [K03104]
105053006: uncharacterized protein [K03108]
105034674: uncharacterized protein [K03107]
105040926: signal recognition particle 19 kDa protein [K03105]
105048359: signal recognition particle 19 kDa protein [K03105]
105035090: LOW QUALITY PROTEIN: uncharacterized protein [K13431]
105031964: uncharacterized protein [K12272]
105034678: ATPase GET3A isoform X2 [K01551; EC 7.3.2.7, 7.3.-.-]
105056597: ATPase GET3B [K01551; EC 7.3.2.7, 7.3.-.-]
105058310: ATPase GET3B isoform X1 [K01551; EC 7.3.2.7, 7.3.-.-]
105057157: protein GET4 [K23387]
105038056: uncharacterized protein [K16365]
105055231: protein GET1 [K22384]
105034263: uncharacterized protein isoform X1 [K27164]
105042230: sec-independent protein translocase protein TATA, chloroplastic isoform X1 [K03116]
105046561: sec-independent protein translocase protein TATA, chloroplastic [K03116]
105055789: sec-independent protein translocase protein TATA, chloroplastic-like [K03116]
105047071: sec-independent protein translocase protein TATC, chloroplastic [K03118]
105047183: sec-independent protein translocase protein TATC, chloroplastic isoform X1 [K03118]
140858497: sec-independent protein translocase protein TATC, chloroplastic-like [K03118]
105034853: LOW QUALITY PROTEIN: thylakoidal processing peptidase 1, chloroplastic [K03100; EC 3.4.21.89]
105037322: uncharacterized protein [K03100; EC 3.4.21.89]
105040820: chloroplast processing peptidase [K03100; EC 3.4.21.89]
105048286: LOW QUALITY PROTEIN: chloroplast processing peptidase [K03100; EC 3.4.21.89]
105060013: thylakoidal processing peptidase 1, chloroplastic [K03100; EC 3.4.21.89]
105046126: signal peptidase complex subunit 1 [K12946; EC 3.4.-.-]
105047128: signal peptidase complex subunit 1 [K12946; EC 3.4.-.-]
105041832: signal peptidase complex subunit 2 [K12947; EC 3.4.-.-]
105039048: signal peptidase complex subunit 3B [K12948; EC 3.4.-.-]
105041194: signal peptidase complex subunit 3A [K12948; EC 3.4.-.-]
105048447: signal peptidase complex subunit 3A [K12948; EC 3.4.-.-]
105050132: signal peptidase complex subunit 3B [K12948; EC 3.4.-.-]
105044057: uncharacterized protein isoform X1 [K13280; EC 3.4.21.89]
105055078: uncharacterized protein [K13280; EC 3.4.21.89]
105059629: uncharacterized protein [K13280; EC 3.4.21.89]
105058591: mitochondrial ATP-independent inner membrane protease subunit 1a [K09647; EC 3.4.21.-]
105043031: uncharacterized protein isoform X1 [K09648; EC 3.4.21.-]
